Trans-cinnamate biosynthesis in Prunus avium

Class: Phenylpropanoid metabolism. Proteins placed by automatic annotation (unreviewed entries).

Sub-pathway: trans-cinnamate from L-phenylalanine
Step 1 of 1: phenylalanine ammonia-lyase (EC 4.3.1.24); phenylalanine/tyrosine ammonia-lyase (EC 4.3.1.25). Genes: LOC110748671 (A0A6P5RTE6), LOC110767468 (A0A6P5TI04)
  L-phenylalanine = (E)-cinnamate + NH4(+) [RHEA:21384]
